# Pyruvate metabolism - Fructobacillus americanaquae
KEGG pathway fru00620
Organism: Fructobacillus americanaquae (Prokaryotes > Bacteria > Bacilli > Fructobacillus)
Derived from the reference map by orthology, which does not show that the pathway is active here.
Class: Metabolism > Carbohydrate metabolism

## Phosphate acetyltransferase-acetate kinase pathway, acetyl-CoA => acetate (module M00579, complete in this genome)
1) Acetyl-CoA <=> Acetyl phosphate. Acetyl-CoA + Orthophosphate <=> CoA + Acetyl phosphate (R00230, EC 2.3.1.8). Catalysed by phosphate acetyltransferase: pta (M3M36_01710).
2) Acetyl phosphate <=> Acetate. ATP + Acetate <=> ADP + Acetyl phosphate (R00315, EC 2.7.2.1). Catalysed by acetate kinase: M3M36_05580.

## Further reactions
* Phosphoenolpyruvate => Oxaloacetate. Orthophosphate + Oxaloacetate <=> H2O + Phosphoenolpyruvate + CO2 (R00345, EC 4.1.1.31). Catalysed by phosphoenolpyruvate carboxylase: ppcA (M3M36_05925).
* Phosphoenolpyruvate => Pyruvate. ATP + Pyruvate <=> ADP + Phosphoenolpyruvate (R00200, EC 2.7.1.40). Catalysed by pyruvate kinase: pyk (M3M36_00440).
* Pyruvate => Acetyl phosphate. Pyruvate + Orthophosphate + Oxygen <=> Acetyl phosphate + Hydrogen peroxide + CO2 (R00207, EC 1.2.3.3). Catalysed by pyruvate oxidase: spxB (M3M36_00500).
* (S)-Malate <=> Pyruvate. (S)-Malate + NAD+ <=> Pyruvate + CO2 + NADH + H+ (R00214, EC 1.1.1.38). Catalysed by malate dehydrogenase (oxaloacetate-decarboxylating): M3M36_01525.
* Acetyl-CoA => Malonyl-CoA. ATP + Acetyl-CoA + HCO3- <=> ADP + Orthophosphate + Malonyl-CoA (R00742, EC 6.4.1.2). Catalysed by acetyl-CoA carboxylase, biotin carboxylase subunit: M3M36_04665; acetyl-CoA carboxylase carboxyl transferase subunit alpha: M3M36_04675; acetyl-CoA carboxylase carboxyl transferase subunit beta: accD (M3M36_04670); acetyl-CoA carboxylase biotin carboxyl carrier protein: accB (M3M36_04655).
* (R)-Lactate <=> Pyruvate. (R)-Lactate + NAD+ <=> Pyruvate + NADH + H+ (R00704, EC 1.1.1.28). Catalysed by D-lactate dehydrogenase: M3M36_02415, M3M36_02420.
* Phosphoenolpyruvate => Pyruvate. Nucleoside triphosphate + Pyruvate <=> NDP + Phosphoenolpyruvate (R02320, EC 2.7.1.40). Catalysed by pyruvate kinase: pyk.
* (S)-Malate => (S)-Lactate. (S)-Malate <=> (S)-Lactate + CO2 (R11074, EC 4.1.1.101). Catalysed by malolactic enzyme: M3M36_03550.
* (S)-Lactate <=> Pyruvate. (S)-Lactate + NAD+ <=> Pyruvate + NADH + H+ (R00703, EC 1.1.1.27). Catalysed by L-lactate dehydrogenase: M3M36_04455.

## Modules complete in this genome
* Phosphate acetyltransferase-acetate kinase pathway, acetyl-CoA => acetate (M00579)
